Organism: Niallia circulans FDAARGOS 783, genome GCF_013267435.1 (Bacilli); 8 of 9 orthologous groups of one pathway present.

- FolE, GTP cyclohydrolase I (COG0302; EC 3.5.4.16): FOC77_RS09060 (WP_047941547.1, 187 aa)
  GTP + H2O = 7,8-dihydroneopterin 3'-triphosphate + formate + H(+)
- NIF3, GTP cyclohydrolase II (COG0327; EC 3.5.4.16): FOC77_RS17160 (WP_061798587.1, 371 aa), FOC77_RS18895 (WP_061798715.1, 263 aa)
  GTP + H2O = 7,8-dihydroneopterin 3'-triphosphate + formate + H(+)
- PhoA, Alkaline phosphatase (COG1785; EC 3.1.3.1): FOC77_RS03990 (WP_061799938.1, 461 aa), FOC77_RS16720 (WP_061798458.1, 461 aa)
  a phosphate monoester + H2O = an alcohol + phosphate
- FolB, Dihydroneopterin aldolase (COG1539; EC 4.1.2.25): FOC77_RS01030 (WP_047944404.1, 121 aa)
  7,8-dihydroneopterin = 6-hydroxymethyl-7,8-dihydropterin + glycolaldehyde
- FolK, 7,8-dihydro-6-hydroxymethylpterin-pyrophosphokinase (COG0801; EC 2.7.6.3): FOC77_RS01035 (WP_047944405.1, 175 aa)
  6-hydroxymethyl-7,8-dihydropterin + ATP = (7,8-dihydropterin-6-yl)methyl diphosphate + AMP + H(+)
- FolP, Dihydropteroate synthase (COG0294; EC 2.5.1.15): FOC77_RS01025 (WP_061801112.1, 277 aa)
  (7,8-dihydropterin-6-yl)methyl diphosphate + 4-aminobenzoate = 7,8-dihydropteroate + diphosphate
- FolC, Folylpolyglutamate synthase/Dihydrofolate synthase (COG0285; EC 6.3.2.12;EC 6.3.2.17): FOC77_RS18400 (WP_061798658.1, 433 aa)
  7,8-dihydropteroate + L-glutamate + ATP = 7,8-dihydrofolate + ADP + phosphate + H(+); (6S)-5,6,7,8-tetrahydrofolyl-(gamma-L-Glu)(n) + L-glutamate + ATP = (6S)-5,6,7,8-tetrahydrofolyl-(gamma-L-Glu)(n+1) + ADP + phosphate + H(+)
- FolA, Dihydrofolate reductase (COG0262; EC 1.5.1.3): FOC77_RS15370 (WP_047940452.1, 162 aa), FOC77_RS22870 (WP_061799295.1, 176 aa)
  (6S)-5,6,7,8-tetrahydrofolate + NADP(+) = 7,8-dihydrofolate + NADPH + H(+)
Not found in this genome: FolE2 (COG1469)

Pathway or system: Folate biosynthesis.
